Organism: Dioscorea dumetorum
Source: MapMan bin assignment (PLAZA 5.0)

Genes assigned to this bin (1):
- DDU866G0007

MapMan bin: Cellular respiration > oxidative phosphorylation > cytochrome c reductase complex > component QCR6
Identifier: 2.4.3.5
Parent bin: Cellular respiration > oxidative phosphorylation > cytochrome c reductase complex
